# RNA processing > organelle machinery > RNA homeostasis > plastidial mRNA stabilisation > ribonucleoprotein (CP31)

Organism: Zea mays
Source: MapMan bin assignment (MapMan store resource 537)

Genes assigned to this bin (3):
- LOC100282806 (uncharacterized LOC100282806)
- LOC542277 (nucleic acid binding protein 1)
- LOC100191381 (uncharacterized LOC100191381)

Identifier: 16.6.3.3.2
Parent bin: RNA processing > organelle machinery > RNA homeostasis > plastidial mRNA stabilisation
